Pathway: Biosynthesis of siderophore group nonribosomal peptides - Dietzia timorensis
KEGG pathway dtm01053
Organism: Dietzia timorensis (Prokaryotes > Bacteria > Actinomycetota > Dietzia)
Genes are placed on KEGG's reference pathway by orthology. The organism may not use every step.
Class: Metabolism > Metabolism of terpenoids and polyketides

[Reactions]
  Chorismate <=> Isochorismate (R01717, EC 5.4.4.2). Catalysed by isochorismate synthase: BJL86_1934.
  (2S,3S)-2,3-Dihydro-2,3-dihydroxybenzoate => 2,3-Dihydroxybenzoate. (2S,3S)-2,3-Dihydro-2,3-dihydroxybenzoate + NAD+ <=> 2,3-Dihydroxybenzoate + NADH + H+ (R01505, EC 1.3.1.28). Catalysed by 2,3-dihydro-2,3-dihydroxybenzoate dehydrogenase: BJL86_1943.
  2,3-Dihydroxybenzoate => Enterochelin. 6 ATP + 3 2,3-Dihydroxybenzoate + 3 L-Serine <=> Enterochelin + 6 AMP + 6 Diphosphate (R07644, EC 6.3.2.14). Catalysed by enterobactin synthetase component D / holo-[acyl-carrier protein] synthase: BJL86_1819; 2,3-dihydroxybenzoate---[aryl-carrier protein] ligase: BJL86_1510; L-serine---[L-seryl-carrier protein] ligase: BJL86_1507.
